NAD(+) biosynthesis in Cognatiyoonia koreensis

Class: Cofactor biosynthesis. Proteins placed by automatic annotation (unreviewed entries).

Sub-pathway: iminoaspartate from L-aspartate (dehydrogenase route)
Step 1 of 1: aspartate dehydrogenase (EC 1.4.1.21). Genes: nadX (SAMN04488515_3438, A0A1I0RX87)
  L-aspartate + NADP(+) + H2O = oxaloacetate + NH4(+) + NADPH + H(+) [RHEA:11784]
  L-aspartate + NAD(+) + H2O = oxaloacetate + NH4(+) + NADH + H(+) [RHEA:11788]

Sub-pathway: nicotinate D-ribonucleotide from nicotinate
Step 1 of 1: nicotinate phosphoribosyltransferase (EC 6.3.4.21). Genes: pncB (SAMN04488515_2767, A0A1I0RJ57)
  5-phospho-alpha-D-ribose 1-diphosphate + nicotinate + ATP + H2O = nicotinate beta-D-ribonucleotide + ADP + phosphate + diphosphate [RHEA:36163]

Sub-pathway: deamido-NAD(+) from nicotinate D-ribonucleotide
Step 1 of 1: nicotinate-nucleotide adenylyltransferase (EC 2.7.7.18). Genes: nadD (SAMN04488515_0242, A0A1I0MTY2)
  nicotinate beta-D-ribonucleotide + ATP + H(+) = deamido-NAD(+) + diphosphate [RHEA:22860]

Sub-pathway: NAD(+) from deamido-NAD(+) (L-Gln route)
Step 1 of 1: NAD(+) synthase (glutamine-hydrolyzing) (EC 6.3.5.1). Genes: nadE (SAMN04488515_0228, A0A1I0MV65)
  deamido-NAD(+) + L-glutamine + ATP + H2O = L-glutamate + AMP + diphosphate + NAD(+) + H(+) [RHEA:24384]

Sub-pathway: quinolinate from L-kynurenine
Step 2 of 3: kynureninase (EC 3.7.1.3). Genes: SAMN04488515_1478 (A0A1I0PW98)
  3-hydroxy-L-kynurenine + H2O = 3-hydroxyanthranilate + L-alanine + H(+) [RHEA:25143]
  L-kynurenine + H2O = anthranilate + L-alanine + H(+) [RHEA:16813]
